Clusters of the STRING functional association network
Organism: Prunus persica
Each line gives the genes, then the name.

PRUPE_3G027700, PRUPE_1G525900, PRUPE_7G192900, PRUPE_5G108200, PRUPE_4G158600 -> Mixed, incl. Small auxin-up RNA, and Transferase family
PRUPE_7G222200, PRUPE_6G139100, PRUPE_2G048000, PRUPE_1G289400, PRUPE_2G030100 -> Mixed, incl. SKIP/SNW domain, and Negative regulation of reactive oxygen species metabolic process
PRUPE_6G069800, PRUPE_3G232200, PRUPE_2G298700, PRUPE_5G109400, PRUPE_3G027900 -> Mixed, incl. QWRF family, and Protein of unknown function DUF677
PRUPE_7G258800, PRUPE_7G258700, PRUPE_6G092600, PRUPE_3G163500, PRUPE_2G186100 -> Glyco_18, and Phospholipase A1 PLIP1/2/3, chloroplastic
PRUPE_7G002900, PRUPE_7G264400, PRUPE_6G064000, PRUPE_6G063900, PRUPE_6G064100, PRUPE_6G030900, PRUPE_6G036400, PRUPE_6G063700, PRUPE_6G130000, PRUPE_6G129800, PRUPE_6G111400, PRUPE_6G287400, PRUPE_5G097500, PRUPE_4G031300, PRUPE_4G286000, PRUPE_3G255900, PRUPE_3G303900, PRUPE_2G022500, PRUPE_2G037800, PRUPE_2G040700, PRUPE_2G040500, PRUPE_2G043200, PRUPE_2G046000, PRUPE_2G046900, PRUPE_2G046400, PRUPE_2G046300, PRUPE_2G054500, PRUPE_2G052200, PRUPE_2G054300, PRUPE_2G053900, PRUPE_2G054100, PRUPE_2G012900, PRUPE_2G053700, PRUPE_2G201500, PRUPE_2G264900, PRUPE_3G137700, PRUPE_7G225200, PRUPE_7G115000, PRUPE_8G014800, PRUPE_6G064300, PRUPE_5G234500, PRUPE_4G046800, PRUPE_6G223500, PRUPE_2G320200, PRUPE_2G157300, PRUPE_2G053800, PRUPE_1G425900, PRUPE_2G293100 -> Mixed, incl. Rx, N-terminal, and Protein of unknown function DUF674
PRUPE_7G264400, PRUPE_6G064000, PRUPE_6G063900, PRUPE_6G064100, PRUPE_6G030900, PRUPE_6G036400, PRUPE_6G063700, PRUPE_6G287400, PRUPE_5G097500, PRUPE_4G031300, PRUPE_4G286000, PRUPE_3G255900, PRUPE_3G303900, PRUPE_2G037800, PRUPE_2G040700, PRUPE_2G040500, PRUPE_2G043200, PRUPE_2G046000, PRUPE_2G046900, PRUPE_2G046400, PRUPE_2G046300, PRUPE_2G054500, PRUPE_2G052200, PRUPE_2G054300, PRUPE_2G053900, PRUPE_2G054100, PRUPE_2G012900, PRUPE_2G053700, PRUPE_2G201500, PRUPE_2G264900, PRUPE_3G137700, PRUPE_7G225200, PRUPE_7G115000, PRUPE_8G014800, PRUPE_6G064300, PRUPE_5G234500, PRUPE_4G046800, PRUPE_6G223500, PRUPE_2G320200, PRUPE_2G157300, PRUPE_2G053800, PRUPE_1G425900, PRUPE_2G293100 -> Mixed, incl. Protein of unknown function DUF674, and Rx, N-terminal
PRUPE_7G264400, PRUPE_6G064100, PRUPE_6G030900, PRUPE_6G036400, PRUPE_6G063700, PRUPE_5G097500, PRUPE_4G031300, PRUPE_4G286000, PRUPE_3G255900, PRUPE_3G303900, PRUPE_2G037800, PRUPE_2G040500, PRUPE_2G043200, PRUPE_2G046000, PRUPE_2G046400, PRUPE_2G054500, PRUPE_2G052200, PRUPE_2G054300, PRUPE_2G053900, PRUPE_2G054100, PRUPE_2G012900, PRUPE_2G053700, PRUPE_2G201500, PRUPE_3G137700, PRUPE_7G225200, PRUPE_7G115000, PRUPE_8G014800, PRUPE_6G064300, PRUPE_5G234500, PRUPE_4G046800, PRUPE_6G223500, PRUPE_2G320200, PRUPE_2G157300, PRUPE_2G053800, PRUPE_1G425900, PRUPE_2G293100 -> Mixed, incl. Rx, N-terminal, and Protein of unknown function DUF674
PRUPE_7G264400, PRUPE_6G064100, PRUPE_6G030900, PRUPE_6G063700, PRUPE_4G031300, PRUPE_4G286000, PRUPE_3G255900, PRUPE_3G303900, PRUPE_2G037800, PRUPE_2G043200, PRUPE_2G046000, PRUPE_2G046400, PRUPE_2G052200, PRUPE_2G053900, PRUPE_2G054100, PRUPE_2G012900, PRUPE_2G053700, PRUPE_2G201500, PRUPE_3G137700, PRUPE_7G225200, PRUPE_7G115000, PRUPE_8G014800, PRUPE_6G064300, PRUPE_5G234500, PRUPE_4G046800, PRUPE_6G223500, PRUPE_2G320200, PRUPE_2G157300, PRUPE_1G425900, PRUPE_2G293100 -> Mostly uncharacterized, incl. Protein of unknown function DUF674, and Multicellular organism growth
PRUPE_7G264400, PRUPE_6G064100, PRUPE_6G030900, PRUPE_4G031300, PRUPE_4G286000, PRUPE_3G255900, PRUPE_3G303900, PRUPE_2G043200, PRUPE_2G046400, PRUPE_2G053900, PRUPE_2G054100, PRUPE_2G012900, PRUPE_2G201500, PRUPE_3G137700, PRUPE_7G225200, PRUPE_7G115000, PRUPE_8G014800, PRUPE_6G064300, PRUPE_5G234500, PRUPE_4G046800, PRUPE_6G223500, PRUPE_2G320200, PRUPE_2G157300, PRUPE_1G425900, PRUPE_2G293100 -> Mostly uncharacterized, incl. Multicellular organism growth, and Protein of unknown function DUF674
PRUPE_7G264400, PRUPE_6G030900, PRUPE_4G031300, PRUPE_3G255900, PRUPE_3G303900, PRUPE_2G054100, PRUPE_2G012900, PRUPE_2G201500, PRUPE_3G137700, PRUPE_7G225200, PRUPE_7G115000, PRUPE_5G234500, PRUPE_4G046800, PRUPE_6G223500, PRUPE_2G320200, PRUPE_2G157300, PRUPE_1G425900, PRUPE_2G293100 -> Mostly uncharacterized, incl. Multicellular organism growth, and At3g27210-like
PRUPE_3G255900, PRUPE_3G137700, PRUPE_7G115000, PRUPE_4G046800, PRUPE_2G320200, PRUPE_2G293100 -> Mixed, incl. Multicellular organism growth, and BTB/Kelch-associated
PRUPE_7G264400, PRUPE_7G225200, PRUPE_5G234500, PRUPE_6G223500, PRUPE_1G425900 -> Mixed, incl. SPEAR family, and Syntaxin 6, N-terminal
PRUPE_6G064100, PRUPE_2G046400, PRUPE_2G053900, PRUPE_8G014800, PRUPE_6G064300 -> Protein of unknown function DUF674, and Protein of unknown function DUF594
PRUPE_6G036400, PRUPE_5G097500, PRUPE_2G054500, PRUPE_2G054300, PRUPE_2G053800 -> Brassinosteroid receptor BRI1, island domain, and Rx, N-terminal
PRUPE_8G104500, PRUPE_6G022700, PRUPE_6G058600, PRUPE_6G070300, PRUPE_6G288300, PRUPE_4G208000, PRUPE_2G085400, PRUPE_1G463200, PRUPE_8G202500, PRUPE_6G220900, PRUPE_1G408500 -> Mixed, incl. Cyclophilin-type peptidyl-prolyl cis-trans isomerase, cyclophilin A-like, and snoRNA splicing
PRUPE_6G154600, PRUPE_6G240600, PRUPE_5G102500, PRUPE_4G013900, PRUPE_1G561500, PRUPE_2G247100, PRUPE_1G307500 -> Mixed, incl. Protein WUSCHEL-like, and PLAC8 family
PRUPE_8G018200, PRUPE_8G242100, PRUPE_5G156100, PRUPE_5G100700, PRUPE_5G137700, PRUPE_4G100500, PRUPE_4G113500, PRUPE_4G131800, PRUPE_3G030500, PRUPE_3G042300, PRUPE_3G220900, PRUPE_2G319500, PRUPE_1G103700, PRUPE_1G405300, PRUPE_1G519400, PRUPE_6G004700, PRUPE_6G244300, PRUPE_6G172900, PRUPE_7G024500, PRUPE_5G174200, PRUPE_6G185700, PRUPE_7G201600, PRUPE_3G180900, PRUPE_3G180200, PRUPE_3G228000, PRUPE_2G073600, PRUPE_3G172700, PRUPE_1G471500, PRUPE_3G180400, PRUPE_2G170100, PRUPE_3G000700, PRUPE_1G467400, PRUPE_1G503500, PRUPE_1G401100, PRUPE_1G405100 -> Mixed, incl. Proanthocyanidin biosynthetic process, and Epidermal cell fate specification
PRUPE_8G018200, PRUPE_5G156100, PRUPE_5G137700, PRUPE_4G100500, PRUPE_4G131800, PRUPE_3G030500, PRUPE_3G220900, PRUPE_1G103700, PRUPE_6G172900, PRUPE_6G185700, PRUPE_3G228000, PRUPE_2G073600, PRUPE_3G172700, PRUPE_1G471500, PRUPE_3G000700, PRUPE_1G467400, PRUPE_1G503500, PRUPE_1G401100 -> Mostly uncharacterized, incl. Auxin efflux carrier, plant type, and Transcription factor IBH1-like, bHLH domain
PRUPE_8G018200, PRUPE_5G156100, PRUPE_5G137700, PRUPE_4G100500, PRUPE_4G131800, PRUPE_1G103700, PRUPE_6G185700, PRUPE_3G172700, PRUPE_1G471500, PRUPE_3G000700, PRUPE_1G467400, PRUPE_1G503500, PRUPE_1G401100 -> Mostly uncharacterized, incl. Auxin efflux carrier, plant type, and Transcription factor IBH1-like, bHLH domain
PRUPE_4G100500, PRUPE_3G172700, PRUPE_3G000700, PRUPE_1G467400, PRUPE_1G401100 -> Mixed, incl. Transcription factor IBH1-like, bHLH domain, and Serine/threonine phosphatases, family 2C, catalytic domain
PRUPE_6G022700, PRUPE_6G058600, PRUPE_6G288300, PRUPE_4G208000, PRUPE_8G202500, PRUPE_1G408500 -> Mixed, incl. snoRNA splicing, and Cyclophilin-type peptidyl-prolyl cis-trans isomerase, cyclophilin A-like
PRUPE_8G018200, PRUPE_5G156100, PRUPE_5G137700, PRUPE_4G131800, PRUPE_1G103700, PRUPE_6G185700 -> Mixed, incl. Auxin efflux carrier, plant type, and Protein CHUP1-like
PRUPE_8G242100, PRUPE_5G100700, PRUPE_4G113500, PRUPE_3G042300, PRUPE_2G319500, PRUPE_1G519400, PRUPE_6G004700, PRUPE_6G244300, PRUPE_5G174200, PRUPE_7G201600, PRUPE_3G180400, PRUPE_2G170100, PRUPE_1G405100 -> Epidermal cell fate specification, and Proanthocyanidin biosynthetic process
PRUPE_8G242100, PRUPE_4G113500, PRUPE_1G519400, PRUPE_6G244300, PRUPE_7G201600 -> Mixed, incl. Positive regulation of anthocyanin metabolic process, and Epidermal cell fate specification
PRUPE_5G100700, PRUPE_2G319500, PRUPE_6G004700, PRUPE_5G174200, PRUPE_2G170100 -> Epidermal cell fate specification, and Mucilage biosynthetic process
PRUPE_4G007800, PRUPE_4G134900, PRUPE_4G268300, PRUPE_3G291600, PRUPE_4G076000 -> Mixed, incl. S-locus receptor kinase, C-terminal, and Mitochondrial translation
PRUPE_8G051400, PRUPE_7G130700, PRUPE_6G199400, PRUPE_1G332300, PRUPE_7G130200, PRUPE_2G195600 -> Mixed, incl. SS18 family, and Zinc finger, RanBP2-type superfamily
PRUPE_8G029600, PRUPE_8G115700, PRUPE_8G163700, PRUPE_7G117300, PRUPE_7G246600, PRUPE_6G002100, PRUPE_6G020600, PRUPE_6G072500, PRUPE_6G163800, PRUPE_6G295300, PRUPE_6G324900, PRUPE_5G045000, PRUPE_5G187600, PRUPE_5G162100, PRUPE_5G203400, PRUPE_4G006700, PRUPE_4G042300, PRUPE_4G188100, PRUPE_3G167100, PRUPE_2G174300, PRUPE_2G313200, PRUPE_2G318700, PRUPE_1G007800, PRUPE_1G028900, PRUPE_1G029500, PRUPE_1G029600, PRUPE_1G007900, PRUPE_1G167100, PRUPE_1G166000, PRUPE_1G202900, PRUPE_1G241500, PRUPE_1G241600, PRUPE_1G342400, PRUPE_1G366600, PRUPE_1G562500, PRUPE_8G225000, PRUPE_7G097200, PRUPE_8G094100, PRUPE_7G237200, PRUPE_6G174000, PRUPE_6G118900, PRUPE_5G007900, PRUPE_6G324800, PRUPE_4G181300, PRUPE_6G352000, PRUPE_6G166500, PRUPE_4G187700, PRUPE_5G153800, PRUPE_2G115700, PRUPE_2G302400, PRUPE_3G231600, PRUPE_2G094700, PRUPE_4G100800, PRUPE_2G292200, PRUPE_2G005200, PRUPE_3G073400, PRUPE_1G481300, PRUPE_1G029100, PRUPE_1G485100, PRUPE_1G366100 -> Mixed, incl. Protein SIEVE ELEMENT OCCLUSION, and Protein import into chloroplast stroma
PRUPE_8G115700, PRUPE_8G163700, PRUPE_7G117300, PRUPE_7G246600, PRUPE_6G002100, PRUPE_6G020600, PRUPE_6G072500, PRUPE_6G163800, PRUPE_5G045000, PRUPE_5G187600, PRUPE_5G162100, PRUPE_4G042300, PRUPE_4G188100, PRUPE_3G167100, PRUPE_2G174300, PRUPE_2G313200, PRUPE_2G318700, PRUPE_1G028900, PRUPE_1G029500, PRUPE_1G029600, PRUPE_1G167100, PRUPE_1G166000, PRUPE_1G202900, PRUPE_1G241500, PRUPE_1G241600, PRUPE_1G342400, PRUPE_1G366600, PRUPE_1G562500, PRUPE_8G225000, PRUPE_7G097200, PRUPE_7G237200, PRUPE_6G174000, PRUPE_6G118900, PRUPE_5G007900, PRUPE_4G181300, PRUPE_6G352000, PRUPE_6G166500, PRUPE_4G187700, PRUPE_5G153800, PRUPE_2G115700, PRUPE_2G302400, PRUPE_3G231600, PRUPE_2G094700, PRUPE_4G100800, PRUPE_2G292200, PRUPE_2G005200, PRUPE_3G073400, PRUPE_1G481300, PRUPE_1G029100, PRUPE_1G485100 -> Mixed, incl. Protein SIEVE ELEMENT OCCLUSION, and Protein import into chloroplast stroma
PRUPE_8G115700, PRUPE_8G163700, PRUPE_7G117300, PRUPE_7G246600, PRUPE_6G002100, PRUPE_6G020600, PRUPE_6G072500, PRUPE_6G163800, PRUPE_5G045000, PRUPE_5G187600, PRUPE_5G162100, PRUPE_4G042300, PRUPE_3G167100, PRUPE_2G313200, PRUPE_2G318700, PRUPE_1G028900, PRUPE_1G029500, PRUPE_1G029600, PRUPE_1G167100, PRUPE_1G166000, PRUPE_1G202900, PRUPE_1G241500, PRUPE_1G241600, PRUPE_1G366600, PRUPE_1G562500, PRUPE_7G097200, PRUPE_7G237200, PRUPE_6G174000, PRUPE_6G118900, PRUPE_5G007900, PRUPE_4G181300, PRUPE_6G352000, PRUPE_4G187700, PRUPE_2G115700, PRUPE_2G302400, PRUPE_3G231600, PRUPE_2G094700, PRUPE_2G005200, PRUPE_3G073400, PRUPE_1G029100, PRUPE_1G485100 -> Mixed, incl. Protein SIEVE ELEMENT OCCLUSION, and Protein import into chloroplast stroma
PRUPE_8G115700, PRUPE_8G163700, PRUPE_7G117300, PRUPE_7G246600, PRUPE_6G002100, PRUPE_6G020600, PRUPE_6G072500, PRUPE_6G163800, PRUPE_5G045000, PRUPE_5G162100, PRUPE_4G042300, PRUPE_3G167100, PRUPE_2G313200, PRUPE_2G318700, PRUPE_1G029500, PRUPE_1G166000, PRUPE_1G202900, PRUPE_1G241500, PRUPE_1G241600, PRUPE_1G366600, PRUPE_1G562500, PRUPE_7G237200, PRUPE_6G174000, PRUPE_6G118900, PRUPE_5G007900, PRUPE_4G181300, PRUPE_6G352000, PRUPE_2G115700, PRUPE_2G302400, PRUPE_3G231600, PRUPE_2G094700, PRUPE_2G005200, PRUPE_3G073400, PRUPE_1G029100 -> Mixed, incl. Protein SIEVE ELEMENT OCCLUSION, and Protein import into chloroplast stroma
PRUPE_8G163700, PRUPE_7G117300, PRUPE_7G246600, PRUPE_6G020600, PRUPE_6G072500, PRUPE_6G163800, PRUPE_5G162100, PRUPE_4G042300, PRUPE_3G167100, PRUPE_2G318700, PRUPE_1G029500, PRUPE_1G202900, PRUPE_1G241600, PRUPE_1G366600, PRUPE_1G562500, PRUPE_4G181300, PRUPE_3G231600, PRUPE_2G094700, PRUPE_2G005200, PRUPE_3G073400, PRUPE_1G029100 -> Mixed, incl. Sieve element occlusion C-terminus, and Phospholipid methyltransferase
PRUPE_8G163700, PRUPE_7G117300, PRUPE_7G246600, PRUPE_6G020600, PRUPE_6G072500, PRUPE_6G163800, PRUPE_5G162100, PRUPE_4G042300, PRUPE_3G167100, PRUPE_1G029500, PRUPE_1G241600, PRUPE_1G366600, PRUPE_1G562500, PRUPE_4G181300, PRUPE_3G231600, PRUPE_2G005200 -> Mixed, incl. Sieve element occlusion N-terminus, and Phospholipid methyltransferase
PRUPE_8G163700, PRUPE_6G020600, PRUPE_6G072500, PRUPE_6G163800, PRUPE_5G162100, PRUPE_3G167100, PRUPE_1G366600, PRUPE_1G562500, PRUPE_4G181300, PRUPE_3G231600 -> Mixed, incl. Phospholipid methyltransferase, and PB1 domain
PRUPE_6G020600, PRUPE_6G163800, PRUPE_5G162100, PRUPE_1G366600, PRUPE_4G181300 -> Mixed, incl. PB1 domain, and Copper chaperone activity
PRUPE_7G117300, PRUPE_7G246600, PRUPE_4G042300, PRUPE_1G029500, PRUPE_2G005200 -> Mixed, incl. Coactivator CBP, KIX domain superfamily, and Sieve element occlusion N-terminus
PRUPE_8G115700, PRUPE_6G002100, PRUPE_5G045000, PRUPE_2G313200, PRUPE_1G241500, PRUPE_6G174000, PRUPE_6G118900, PRUPE_5G007900, PRUPE_6G352000, PRUPE_2G115700, PRUPE_2G302400 -> Mixed, incl. Chloroplast protein-transporting ATPase activity, and Acylglycerol transport
PRUPE_8G115700, PRUPE_6G002100, PRUPE_1G241500, PRUPE_6G118900, PRUPE_6G352000, PRUPE_2G302400 -> Mixed, incl. Chloroplast protein-transporting ATPase activity, and Tic22-like
PRUPE_5G187600, PRUPE_1G028900, PRUPE_1G029600, PRUPE_1G167100, PRUPE_7G097200, PRUPE_1G485100 -> Mixed, incl. Sieve element occlusion N-terminus, and Rapid ALkalinization Factor
PRUPE_4G188100, PRUPE_6G166500, PRUPE_5G153800, PRUPE_4G100800, PRUPE_2G292200, PRUPE_1G481300 -> Mixed, incl. N-terminal protein amino acid methylation, and Coactivator CBP, KIX domain superfamily
